# Peptidoglycan biosynthesis - Parabacteroides distasonis
KEGG pathway pdi00550
Organism: Parabacteroides distasonis (Prokaryotes > Bacteria > Bacteroidota > Parabacteroides)
Projected from a reference pathway through KEGG orthologs, so not all of it need apply to this organism.
Class: Metabolism > Glycan biosynthesis and metabolism

Peptidoglycan is a macromolecule made of long aminosugar strands cross-linked by short peptides. It forms the cell wall in bacteria surrounding the cytoplasmic membrane. The glycan strands are typically comprised of repeating N-acetylglucosamine (GlcNAc) and N-acetylmuramic acid (MurNAc) disaccharides. Each MurNAc is linked to a peptide of three to five amino acid residues. Disaccharide subunits are first assembled on the cytoplasmic side of the bacterial membrane on a polyisoprenoid anchor (lipid I and II). Polymerization of disaccharide subunits by transglycosylases and cross-linking of glycan strands by transpeptidases occur on the other side of the membrane. Bacterial cell wall biosynthesis inhibitors form a major class of antibiotics.

Reactions:
* UDP-N-acetyl-alpha-D-glucosamine => UDP-N-acetyl-3-(1-carboxyvinyl)-D-glucosamine. Phosphoenolpyruvate + UDP-N-acetyl-alpha-D-glucosamine <=> UDP-N-acetyl-3-(1-carboxyvinyl)-D-glucosamine + Orthophosphate (R00660, EC 2.5.1.7). Catalysed by UDP-N-acetylglucosamine 1-carboxyvinyltransferase: BDI_0477.
* UDP-N-acetyl-3-(1-carboxyvinyl)-D-glucosamine => UDP-N-acetylmuramate. UDP-N-acetylmuramate + NAD+ <=> UDP-N-acetyl-3-(1-carboxyvinyl)-D-glucosamine + NADH + H+ (R03191, EC 1.3.1.98). Catalysed by UDP-N-acetylmuramate dehydrogenase: BDI_1148.
* UDP-N-acetylmuramate => UDP-N-acetylmuramoyl-L-alanine. ATP + UDP-N-acetylmuramate + L-Alanine <=> ADP + Orthophosphate + UDP-N-acetylmuramoyl-L-alanine (R03193, EC 6.3.2.8). Catalysed by UDP-N-acetylmuramate--alanine ligase: BDI_2486.
* UDP-N-acetylmuramoyl-L-alanine => UDP-N-acetylmuramoyl-L-alanyl-D-glutamate. ATP + UDP-N-acetylmuramoyl-L-alanine + D-Glutamate <=> ADP + Orthophosphate + UDP-N-acetylmuramoyl-L-alanyl-D-glutamate (R02783, EC 6.3.2.9). Catalysed by UDP-N-acetylmuramoylalanine--D-glutamate ligase: BDI_2489.
* UDP-N-acetylmuramoyl-L-alanyl-gamma-D-glutamyl-L-lysine + D-Alanyl-D-alanine => UDPMurNAc(oyl-L-Ala-D-gamma-Glu-L-Lys-D-Ala-D-Ala). ATP + UDP-N-acetylmuramoyl-L-alanyl-gamma-D-glutamyl-L-lysine + D-Alanyl-D-alanine <=> ADP + Orthophosphate + UDPMurNAc(oyl-L-Ala-D-gamma-Glu-L-Lys-D-Ala-D-Ala) (R04573, EC 6.3.2.10). Catalysed by Alr-MurF fusion protein: BDI_3384; UDP-N-acetylmuramoyl-tripeptide--D-alanyl-D-alanine ligase: BDI_3366.
* UDPMurNAc(oyl-L-Ala-D-gamma-Glu-L-Lys-D-Ala-D-Ala) + di-trans,poly-cis-Undecaprenyl phosphate => MurAc(oyl-L-Ala-D-gamma-Glu-L-Lys-D-Ala-D-Ala)-diphospho-undecaprenol. UDPMurNAc(oyl-L-Ala-D-gamma-Glu-L-Lys-D-Ala-D-Ala) + di-trans,poly-cis-Undecaprenyl phosphate <=> UMP + MurAc(oyl-L-Ala-D-gamma-Glu-L-Lys-D-Ala-D-Ala)-diphospho-undecaprenol (R05629, EC 2.7.8.13). Catalysed by phospho-N-acetylmuramoyl-pentapeptide-transferase: BDI_2490.
* MurAc(oyl-L-Ala-D-gamma-Glu-L-Lys-D-Ala-D-Ala)-diphospho-undecaprenol => Undecaprenyl-diphospho-N-acetylmuramoyl-(N-acetylglucosamine)-L-alanyl-gamma-D-glutamyl-L-lysyl-D-alanyl-D-alanine. MurAc(oyl-L-Ala-D-gamma-Glu-L-Lys-D-Ala-D-Ala)-diphospho-undecaprenol + UDP-N-acetyl-alpha-D-glucosamine <=> Undecaprenyl-diphospho-N-acetylmuramoyl-(N-acetylglucosamine)-L-alanyl-gamma-D-glutamyl-L-lysyl-D-alanyl-D-alanine + UDP (R05662, EC 2.4.1.227). Catalysed by UDP-N-acetylglucosamine--N-acetylmuramyl-(pentapeptide) pyrophosphoryl-undecaprenol N-acetylglucosamine transferase: BDI_2487.
* UDP-N-acetylmuramoyl-L-alanyl-D-glutamate => UDP-N-acetylmuramoyl-L-alanyl-gamma-D-glutamyl-meso-2,6-diaminopimelate. ATP + UDP-N-acetylmuramoyl-L-alanyl-D-glutamate + meso-2,6-Diaminoheptanedioate <=> ADP + Orthophosphate + UDP-N-acetylmuramoyl-L-alanyl-gamma-D-glutamyl-meso-2,6-diaminopimelate (R02788, EC 6.3.2.13). Catalysed by UDP-N-acetylmuramoyl-L-alanyl-D-glutamate--2,6-diaminopimelate ligase: BDI_2491.
* UDP-N-acetylmuramoyl-L-alanyl-gamma-D-glutamyl-meso-2,6-diaminopimelate + D-Alanyl-D-alanine => UDP-N-acetylmuramoyl-L-alanyl-D-glutamyl-6-carboxy-L-lysyl-D-alanyl-D-alanine. ATP + UDP-N-acetylmuramoyl-L-alanyl-gamma-D-glutamyl-meso-2,6-diaminopimelate + D-Alanyl-D-alanine <=> ADP + Orthophosphate + UDP-N-acetylmuramoyl-L-alanyl-D-glutamyl-6-carboxy-L-lysyl-D-alanyl-D-alanine (R04617, EC 6.3.2.10). Catalysed by Alr-MurF fusion protein: BDI_3384; UDP-N-acetylmuramoyl-tripeptide--D-alanyl-D-alanine ligase: BDI_3366.
* UDP-N-acetylmuramoyl-L-alanyl-D-glutamyl-6-carboxy-L-lysyl-D-alanyl-D-alanine + di-trans,poly-cis-Undecaprenyl phosphate => Undecaprenyl-diphospho-N-acetylmuramoyl-L-alanyl-D-glutamyl-meso-2,6-diaminopimeloyl-D-alanyl-D-alanine. UDP-N-acetylmuramoyl-L-alanyl-D-glutamyl-6-carboxy-L-lysyl-D-alanyl-D-alanine + di-trans,poly-cis-Undecaprenyl phosphate <=> UMP + Undecaprenyl-diphospho-N-acetylmuramoyl-L-alanyl-D-glutamyl-meso-2,6-diaminopimeloyl-D-alanyl-D-alanine (R05630, EC 2.7.8.13). Catalysed by phospho-N-acetylmuramoyl-pentapeptide-transferase: BDI_2490.
* Undecaprenyl-diphospho-N-acetylmuramoyl-L-alanyl-D-glutamyl-meso-2,6-diaminopimeloyl-D-alanyl-D-alanine => Undecaprenyl-diphospho-N-acetylmuramoyl-(N-acetylglucosamine)-L-alanyl-D-glutamyl-meso-2,6-diaminopimeloyl-D-alanyl-D-alanine. Undecaprenyl-diphospho-N-acetylmuramoyl-L-alanyl-D-glutamyl-meso-2,6-diaminopimeloyl-D-alanyl-D-alanine + UDP-N-acetyl-alpha-D-glucosamine <=> Undecaprenyl-diphospho-N-acetylmuramoyl-(N-acetylglucosamine)-L-alanyl-D-glutamyl-meso-2,6-diaminopimeloyl-D-alanyl-D-alanine + UDP (R05032, EC 2.4.1.227). Catalysed by UDP-N-acetylglucosamine--N-acetylmuramyl-(pentapeptide) pyrophosphoryl-undecaprenol N-acetylglucosamine transferase: BDI_2487.
* UDP-N-acetyl-3-(1-carboxyvinyl)-D-glucosamine => UDP-N-acetylmuramate. UDP-N-acetylmuramate + NADP+ <=> UDP-N-acetyl-3-(1-carboxyvinyl)-D-glucosamine + NADPH + H+ (R03192, EC 1.3.1.98). Catalysed by UDP-N-acetylmuramate dehydrogenase: BDI_1148.
* D-Alanine <=> D-Alanyl-D-alanine. ATP + 2 D-Alanine <=> ADP + Orthophosphate + D-Alanyl-D-alanine (R01150, EC 6.3.2.4). Catalysed by D-alanine-D-alanine ligase: BDI_2675.
* trans,trans-Farnesyl diphosphate => di-trans,poly-cis-Undecaprenyl diphosphate. trans,trans-Farnesyl diphosphate + 8 Isopentenyl diphosphate <=> di-trans,poly-cis-Undecaprenyl diphosphate + 8 Diphosphate (R06447, EC 2.5.1.31). Catalysed by undecaprenyl diphosphate synthase: BDI_3698.
* di-trans,poly-cis-Undecaprenyl diphosphate => di-trans,poly-cis-Undecaprenyl phosphate. di-trans,poly-cis-Undecaprenyl diphosphate + H2O <=> di-trans,poly-cis-Undecaprenyl phosphate + Orthophosphate (R05627, EC 3.6.1.27). Catalysed by undecaprenyl-diphosphatase: BDI_2407; undecaprenyl-diphosphatase: BDI_0953.

Other genes on the map:
* BDI_0528: glycosyltransferase family 51, candidate monofunctional monofunctional peptidoglycan glycosyltransferase [K03814; EC 2.4.99.28]
* BDI_1818: glycosyltransferase family 51, candidate bifunctional family GT51 beta-glycosyltransferase/PBP transpeptidase [K05366; EC 2.4.99.28, 3.4.16.4]
* BDI_0932: glycosyltransferase family 51, candidate bifunctional family GT51 beta-glycosyltransferase/PBP transpeptidase [K05367; EC 2.4.99.28]
* BDI_1881: penicillin-binding protein 2 [K05515; EC 3.4.16.4]
* BDI_2492: penicillin-binding protein [K03587; EC 3.4.16.4]
* BDI_3358: D-alanyl-D-alanine carboxypeptidase [K07259; EC 3.4.16.4, 3.4.21.-]

Compounds on the reference map, across all species:
UDP-N-acetyl-alpha-D-glucosamine; D-Alanine; trans,trans-Farnesyl diphosphate; UDP-N-acetylmuramoyl-L-alanyl-D-glutamate; D-Alanyl-D-alanine; UDP-N-acetylmuramate; UDP-N-acetylmuramoyl-L-alanine; di-trans,poly-cis-Undecaprenyl diphosphate; UDP-N-acetyl-3-(1-carboxyvinyl)-D-glucosamine; UDPMurNAc(oyl-L-Ala-D-gamma-Glu-L-Lys-D-Ala-D-Ala); MurAc(oyl-L-Ala-D-gamma-Glu-L-Lys-D-Ala-D-Ala)-diphospho-undecaprenol; UDP-N-acetylmuramoyl-L-alanyl-gamma-D-glutamyl-meso-2,6-diaminopimelate; UDP-N-acetylmuramoyl-L-alanyl-D-glutamyl-6-carboxy-L-lysyl-D-alanyl-D-alanine; UDP-N-acetylmuramoyl-L-alanyl-gamma-D-glutamyl-L-lysine; Undecaprenyl-diphospho-N-acetylmuramoyl-(N-acetylglucosamine)-L-alanyl-gamma-D-glutamyl-L-lysyl-D-alanyl-D-alanine; Undecaprenyl-diphospho-N-acetylmuramoyl-(N-acetylglucosamine)-L-alanyl-D-isoglutaminyl-L-lysyl-D-alanyl-D-alanine; Undecaprenyl-diphospho-N-acetylmuramoyl-(N-acetylglucosamine)-L-alanyl-D-isoglutaminyl-L-lysyl-(glycyl)5-D-alanyl-D-alanine; Crosslinked peptidoglycan; Undecaprenyl-diphospho-N-acetylmuramoyl-L-alanyl-D-glutamyl-meso-2,6-diaminopimeloyl-D-alanyl-D-alanine; Undecaprenyl-diphospho-N-acetylmuramoyl-(N-acetylglucosamine)-L-alanyl-D-glutamyl-meso-2,6-diaminopimeloyl-D-alanyl-D-alanine; Undecaprenyl-diphospho-N-acetylmuramoyl-(N-acetylglucosamine)-L-alanyl-D-isoglutaminyl-L-lysyl-(glycyl)-D-alanyl-D-alanine; Undecaprenyl-diphospho-N-acetylmuramoyl-(N-acetylglucosamine)-L-alanyl-D-isoglutaminyl-L-lysyl-(glycyl)3-D-alanyl-D-alanine; Undecaprenyl-diphospho-N-acetylmuramoyl-(N-acetylglucosamine)-L-alanyl-gamma-D-glutamyl-L-lysyl-(L-alanyl-L-alanyl)-D-alanyl-D-alanine; Undecaprenyl-diphospho-N-acetylmuramoyl-(N-acetylglucosamine)-L-alanyl-gamma-D-glutamyl-L-lysyl-(L-alanyl)-D-alanyl-D-alanine; di-trans,poly-cis-Undecaprenyl phosphate; di-trans,poly-cis-Undecaprenol; UDP-N-acetyl-alpha-D-muramoyl-L-alanyl-L-glutamate

Related pathways:
* D-Amino acid metabolism; Amino sugar and nucleotide sugar metabolism; Terpenoid backbone biosynthesis
